Organism: Methylomarinovum caldicuralii IT-9, genome GCF_033126985.1 (Gammaproteobacteria); 4 of 7 orthologous groups of one pathway present.

- PncA, Ureidoacrylate amidohydrolase (COG1335; EC 3.5.1.110): MCIT9_RS09375 (WP_317704632.1, 192 aa)
- NfnB, Malonic semialdehyde reductase (COG0778; EC 1.1.1.298): MCIT9_RS06980 (WP_317704199.1, 206 aa), MCIT9_RS10820 (WP_317704899.1, 403 aa)
- YdfG, 3-hydroxy acid dehydrogenase (COG4221; 1.1.1.298;EC 1.1.1.381): MCIT9_RS02800 (WP_317705909.1, 242 aa)
- RutF, NADH-flavin reductase (COG1853; EC 1.5.1.42): MCIT9_RS06660 (WP_317706620.1, 162 aa)
Not found in this genome: SsuD (COG2141), RidA (COG0251), UraA (COG2233)

Pathway or system: Pyrimidine degradation.
